Organism: Rattus rattus
Source: Rat Genome Database Pathway Ontology annotations
Evidence codes: ISO sequence orthology

Genes annotated directly (5):
- Anxa1 (annexin A1): ISO PMID:18761105
- Mknk1 (MAPK interacting serine/threonine kinase 1): ISO PMID:18761105
- Pla2g4a (phospholipase A2 group IVA): ISO PMID:18761105
- Ptgs2 (prostaglandin-endoperoxide synthase 2): ISO PMID:22679221
- Ptgs1 (prostaglandin-endoperoxide synthase 1): ISO PMID:22679221

Further genes annotated to more specific terms (8):
Akr1a1, Akr1b1, Hpgds, Prxl2b, Ptgds, Ptges, Ptges2, Ptges3

Pathway: cyclooxygenase mediated pathway of arachidonic acid metabolism
The cyclooxygenase pathway is one of the three major routes of arachidonic acid oxygenation.
Identifier: PW:0000461
Parent terms: is a arachidonic acid metabolic pathway
Child terms with annotated genes: prostaglandin metabolic pathway (8)
